A KEGG organism pathway
Organism: Achromobacter pestifer (Prokaryotes > Bacteria > Betaproteobacteria > Achromobacter)
Projected from a reference pathway through KEGG orthologs, so not all of it need apply to this organism.

## Reaction sequence 1
Step 1: Pyruvate + Thiamin diphosphate => 2-(alpha-Hydroxyethyl)thiamine diphosphate. Pyruvate + Thiamin diphosphate <=> 2-(alpha-Hydroxyethyl)thiamine diphosphate + CO2 (R00014, EC 1.2.4.1). Catalysed by pyruvate dehydrogenase E1 component: aceE (FOC84_00925), mdeB (FOC84_04405), aceE (FOC84_29975), aceE (FOC84_32190).
Step 2: 2-(alpha-Hydroxyethyl)thiamine diphosphate + Enzyme N6-(lipoyl)lysine <=> [Dihydrolipoyllysine-residue acetyltransferase] S-acetyldihydrolipoyllysine + Thiamin diphosphate (R03270, EC 1.2.4.1). Catalysed by pyruvate dehydrogenase E1 component: aceE, mdeB.
Step 3: [Dihydrolipoyllysine-residue acetyltransferase] S-acetyldihydrolipoyllysine <=> Acetyl-CoA + Enzyme N6-(dihydrolipoyl)lysine. Acetyl-CoA + Enzyme N6-(dihydrolipoyl)lysine <=> CoA + [Dihydrolipoyllysine-residue acetyltransferase] S-acetyldihydrolipoyllysine (R02569, EC 2.3.1.12). Catalysed by pyruvate dehydrogenase E2 component (dihydrolipoyllysine-residue acetyltransferase): FOC84_09790, aceF (FOC84_32185).
* Alternative to steps 1-3: Pyruvate => Acetyl-CoA. Pyruvate + CoA + NAD+ <=> Acetyl-CoA + CO2 + NADH + H+ (R00209, EC 1.2.1.104). Catalysed by pyruvate dehydrogenase E1 component: aceE, mdeB; dihydrolipoyl dehydrogenase: lpdA (FOC84_04360), lpdA (FOC84_09795), FOC84_28405, lpdA (FOC84_32180), lpdA (FOC84_32630); pyruvate dehydrogenase E2 component (dihydrolipoyllysine-residue acetyltransferase): FOC84_09790, aceF.
Step 4: Enzyme N6-(dihydrolipoyl)lysine <=> Enzyme N6-(lipoyl)lysine. Enzyme N6-(dihydrolipoyl)lysine + NAD+ <=> Enzyme N6-(lipoyl)lysine + NADH + H+ (R07618, EC 1.8.1.4). Catalysed by dihydrolipoyl dehydrogenase: lpdA, FOC84_28405.

## Reaction sequence 2
Step 1: Acetyl-CoA <=> Acetyl phosphate. Acetyl-CoA + Orthophosphate <=> CoA + Acetyl phosphate (R00230, EC 2.3.1.8). Catalysed by phosphate acetyltransferase: FOC84_20430, FOC84_31375.
Step 2: Acetyl phosphate <=> Acetate. ATP + Acetate <=> ADP + Acetyl phosphate (R00315, EC 2.7.2.1). Catalysed by acetate kinase: FOC84_20425.

## Reaction sequence 3
Step 1: Phosphoenolpyruvate + CO2 => Oxaloacetate. Orthophosphate + Oxaloacetate <=> H2O + Phosphoenolpyruvate + CO2 (R00345, EC 4.1.1.31). Catalysed by phosphoenolpyruvate carboxylase: ppc (FOC84_15725).
Step 2: Oxaloacetate <=> (S)-Malate. (S)-Malate + NAD+ <=> Oxaloacetate + NADH + H+ (R00342, EC 1.1.1.37). Catalysed by malate dehydrogenase: FOC84_04460.

## Further reactions
* (S)-Malate <=> Pyruvate + CO2. (S)-Malate + NADP+ <=> Pyruvate + CO2 + NADPH + H+ (R00216, EC 1.1.1.40). Catalysed by malate dehydrogenase (oxaloacetate-decarboxylating)(NADP+): FOC84_04410, FOC84_19555, FOC84_20380.
* Pyruvate <=> Phosphoenolpyruvate. ATP + Pyruvate + H2O <=> AMP + Phosphoenolpyruvate + Orthophosphate (R00199, EC 2.7.9.2). Catalysed by pyruvate, water dikinase: ppsA (FOC84_31690).
* Phosphoenolpyruvate => Pyruvate. ATP + Pyruvate <=> ADP + Phosphoenolpyruvate (R00200, EC 2.7.1.40). Catalysed by pyruvate kinase: pyk (FOC84_08015).
* Acetyl phosphate => Acetate. Acetyl phosphate + H2O <=> Acetate + Orthophosphate (R00317, EC 3.6.1.7). Catalysed by acylphosphatase: FOC84_12630.
* Acetate <=> Acetyl-CoA. ATP + Acetate + CoA <=> ADP + Acetyl-CoA + Orthophosphate (R00229, EC 6.2.1.13). Catalysed by acetate---CoA ligase (ADP-forming): FOC84_04105, FOC84_16280, FOC84_18495, FOC84_18910, FOC84_23805, FOC84_29680.
* Acetate <=> Acetyl adenylate. ATP + Acetate <=> Diphosphate + Acetyl adenylate (R00316, EC 6.2.1.1). Catalysed by acetyl-CoA synthetase: FOC84_00850, FOC84_04510, acs (FOC84_04685).
* Acetyl adenylate <=> Acetyl-CoA. Acetyl adenylate + CoA <=> AMP + Acetyl-CoA (R00236, EC 6.2.1.1). Catalysed by acetyl-CoA synthetase: FOC84_00850, FOC84_04510, acs.
* Acetyl-CoA => Acetoacetyl-CoA. 2 Acetyl-CoA <=> CoA + Acetoacetyl-CoA (R00238, EC 2.3.1.9). Catalysed by acetyl-CoA C-acetyltransferase: FOC84_12240, FOC84_21315, FOC84_22040, FOC84_22105, FOC84_22145, FOC84_23375, FOC84_23790.
* Acetyl-CoA => (S)-Malate. (S)-Malate + CoA <=> Acetyl-CoA + H2O + Glyoxylate (R00472, EC 2.3.3.9). Catalysed by malate synthase: FOC84_13570.
* Acetate <=> Acetyl-CoA. Succinyl-CoA + Acetate <=> Acetyl-CoA + Succinate (R10343, EC 2.8.3.18). Catalysed by succinyl-CoA:acetate CoA-transferase: FOC84_21745.
* Acetyl-CoA => Malonyl-CoA. ATP + Acetyl-CoA + HCO3- <=> ADP + Orthophosphate + Malonyl-CoA (R00742, EC 6.4.1.2). Catalysed by acetyl-CoA carboxylase, biotin carboxylase subunit: FOC84_01930, FOC84_05125, accC (FOC84_09395), FOC84_21420; acetyl-CoA carboxylase carboxyl transferase subunit alpha: FOC84_23130; acetyl-CoA carboxylase carboxyl transferase subunit beta: FOC84_04945; acetyl-CoA carboxylase biotin carboxyl carrier protein: FOC84_09400, FOC84_21425.
* Acetyl-CoA => alpha-Isopropylmalate. alpha-Isopropylmalate + CoA <=> Acetyl-CoA + 3-Methyl-2-oxobutanoic acid + H2O (R01213, EC 2.3.3.13). Catalysed by 2-isopropylmalate synthase: leuA (FOC84_12110), FOC84_15750.
* (R)-Lactate => Pyruvate. (R)-Lactate + 2 Ferricytochrome c <=> Pyruvate + 2 Ferrocytochrome c + 2 H+ (R00197, EC 1.1.2.4). Catalysed by D-lactate dehydrogenase (cytochrome): FOC84_03020.
* Phosphoenolpyruvate => Pyruvate. Nucleoside triphosphate + Pyruvate <=> NDP + Phosphoenolpyruvate (R02320, EC 2.7.1.40). Catalysed by pyruvate kinase: pyk.
* Oxaloacetate <=> Phosphoenolpyruvate. GTP + Oxaloacetate <=> GDP + Phosphoenolpyruvate + CO2 (R00431, EC 4.1.1.32). Catalysed by phosphoenolpyruvate carboxykinase (GTP): FOC84_00845.
* Oxaloacetate <=> Phosphoenolpyruvate. ITP + Oxaloacetate <=> IDP + Phosphoenolpyruvate + CO2 (R00726, EC 4.1.1.32). Catalysed by phosphoenolpyruvate carboxykinase (GTP): FOC84_00845.
* (S)-Malate <=> Fumarate. (S)-Malate <=> Fumarate + H2O (R01082, EC 4.2.1.2). Catalysed by fumarate hydratase, class I: FOC84_07955, FOC84_32610; fumarate hydratase, class II: fumC (FOC84_07810).
* Fumarate => Succinate. Quinone + Succinate <=> Hydroquinone + Fumarate (R02164, EC 1.3.5.1). Catalysed by succinate dehydrogenase flavoprotein subunit: FOC84_07135; succinate dehydrogenase iron-sulfur subunit: FOC84_07150; succinate dehydrogenase subunit C: FOC84_07145; succinate dehydrogenase subunit D: FOC84_07140.
* (S)-Lactate <=> Pyruvate. (S)-Lactate + NAD+ <=> Pyruvate + NADH + H+ (R00703, EC 1.1.1.27). Catalysed by L-lactate dehydrogenase: FOC84_14405.
* Acetaldehyde <=> Acetyl-CoA. Acetaldehyde + CoA + NAD+ <=> Acetyl-CoA + NADH + H+ (R00228, EC 1.2.1.10). Catalysed by acetaldehyde/propanal dehydrogenase: FOC84_00310.
* Acetaldehyde <=> Acetate. Acetaldehyde + NAD+ + H2O <=> Acetate + NADH + H+ (R00710, EC 1.2.1.3). Catalysed by aldehyde dehydrogenase (NAD+): FOC84_32720; alcohol / (R,R)-butanediol / aldehyde dehydrogenase: FOC84_26480.
* Acetaldehyde <=> Acetate. Acetaldehyde + NADP+ + H2O <=> Acetate + NADPH + H+ (R00711, EC 1.2.1.-). Catalysed by aldehyde dehydrogenase: FOC84_11170.
* Ethanol <=> Acetaldehyde. Ethanol + NAD+ <=> Acetaldehyde + NADH + H+ (R00754, EC 1.1.1.1). Catalysed by S-(hydroxymethyl)glutathione dehydrogenase / alcohol dehydrogenase: FOC84_11460; alcohol dehydrogenase, propanol-preferring: adhP (FOC84_20900), FOC84_28955; alcohol / (R,R)-butanediol / aldehyde dehydrogenase: FOC84_26480.
* (R)-S-Lactoylglutathione => (R)-Lactate. (R)-S-Lactoylglutathione + H2O <=> Glutathione + (R)-Lactate (R01736, EC 3.1.2.6). Catalysed by hydroxyacylglutathione hydrolase: gloB (FOC84_08905).
* Methylglyoxal => (R)-Lactate. (R)-Lactate <=> Methylglyoxal + H2O (R09796, EC 4.2.1.130). Catalysed by D-lactate dehydratase / protein deglycase: hchA (FOC84_21395).
* (R)-S-Lactoylglutathione <=> Methylglyoxal. (R)-S-Lactoylglutathione <=> Glutathione + Methylglyoxal (R02530, EC 4.4.1.5). Catalysed by lactoylglutathione lyase: gloA (FOC84_07995).

## Other genes on the map
* FOC84_06300: alpha-hydroxy-acid oxidizing protein [K29125; EC 1.1.5.15]
* FOC84_12620: alpha-hydroxy-acid oxidizing protein [K29125; EC 1.1.5.15]
* FOC84_26455: alpha-hydroxy-acid oxidizing protein [K29125; EC 1.1.5.15]
* FOC84_29025: alpha-hydroxy-acid oxidizing protein [K29125; EC 1.1.5.15]
* FOC84_08620: glyoxylate/hydroxypyruvate reductase
* FOC84_24780: glyoxylate/hydroxypyruvate reductase
* FOC84_23285: fumarylacetoacetate hydrolase family protein [K29029; EC 5.3.2.2]

Name of this pathway: Pyruvate metabolism - Achromobacter pestifer
KEGG pathway apes00620
Class: Metabolism > Carbohydrate metabolism

## Modules complete in this genome
* Phosphate acetyltransferase-acetate kinase pathway, acetyl-CoA => acetate (M00579)
* CAM (Crassulacean acid metabolism), dark (M00168)
* Pyruvate oxidation, pyruvate => acetyl-CoA (M00307)
